One subsystem of 9940 (GEMsforTrophicLevels), a genome-scale metabolic model of Ovis aries: 19 reactions and 13 genes.

- FAD + linoleoyl-CoA → FADH2 + trans,cis,cis-2,9,12-octadecatrienoyl-CoA in the mitochondria. HMR_3275 (EC 1.3.8.7, 1.3.8.8, 1.3.8.9, 1.3.99.-), encoded by ACADM or ACADVL or ACADL. PMID 8973539, 10407780, 11356167.
- H2O + trans,cis,cis-2,9,12-octadecatrienoyl-CoA → (3S)-3-hydroxylinoleoyl-CoA in the mitochondria. HMR_3277 (EC 4.2.1.17), encoded by HADHA and EHHADH and ECHS1. PMID 9920399, 10407780, 7923814, 9568246.
- (3S)-3-hydroxylinoleoyl-CoA + NAD+ → 3-oxolinoleoyl-CoA + H+ + NADH in the mitochondria. HMR_3278 (EC 1.1.1.35, 1.1.1.211), encoded by HADHA and HSD17B10 and HADH. PMID 7846063.
- 3-oxolinoleoyl-CoA + CoA → acetyl-CoA + cis,cis-palmito-7,10-dienoyl-CoA in the mitochondria. HMR_3279 (EC 2.3.1.16, 1.1.1.211), encoded by HADHA and HADHB and ACAA2. PMID 10407780, 9920399, 7923814, 9568246.
- cis,cis-palmito-7,10-dienoyl-CoA + FAD → FADH2 + trans,cis,cis-2,7,10-hexadecatrienoyl-CoA in the mitochondria. HMR_3280 (EC 1.3.8.7, 1.3.8.8, 1.3.8.9, 1.3.99.-), encoded by ACADM or ACADVL or ACADL. PMID 8973539, 10407780, 11356167.
- H2O + trans,cis,cis-2,7,10-hexadecatrienoyl-CoA → (3S)-3-hydroxy-cis,cis-palmito-7,10-dienoyl-CoA in the mitochondria. HMR_3281 (EC 4.2.1.17), encoded by HADHA and EHHADH and ECHS1. PMID 9920399, 9568246, 7923814, 10407780, 7775433.
- (3S)-3-hydroxy-cis,cis-palmito-7,10-dienoyl-CoA + NAD+ → 3-oxo-cis,cis-7,10-hexadecadienoyl-CoA + H+ + NADH in the mitochondria. HMR_3282 (EC 1.1.1.35, 1.1.1.211), encoded by HADHA and HSD17B10 and HADH. PMID 10407780, 7775433.
- 3-oxo-cis,cis-7,10-hexadecadienoyl-CoA + CoA → acetyl-CoA + cis,cis-myristo-5,8-dienoyl-CoA in the mitochondria. HMR_3283 (EC 2.3.1.16, 1.1.1.211), encoded by HADHA and HADHB and ACAA2. PMID 10407780, 9568246, 7923814, 9920399, 7775433.
- cis,cis-myristo-5,8-dienoyl-CoA + FAD → FADH2 + trans-2-cis,cis-5,8-tetradecatrienoyl-CoA in the mitochondria. HMR_3284 (EC 1.3.8.7, 1.3.8.8, 1.3.8.9, 1.3.99.-), encoded by ACADM or ACADVL or ACADL. PMID 8973539, 10407780, 11356167.
- H2O + trans-2-cis,cis-5,8-tetradecatrienoyl-CoA → 3(S)-hydroxy-(5Z,8Z)-tetradecadienoyl-CoA in the mitochondria. HMR_3285 (EC 4.2.1.17), encoded by HADHA and EHHADH and ECHS1.
- 3(S)-hydroxy-(5Z,8Z)-tetradecadienoyl-CoA + NAD+ → 3-oxo-cis,cis-5,8-tetradecadienoyl-CoA + H+ + NADH in the mitochondria. HMR_3286 (EC 1.1.1.35, 1.1.1.211), encoded by HADHA and HSD17B10 and HADH.
- 3-oxo-cis,cis-5,8-tetradecadienoyl-CoA + CoA → acetyl-CoA + cis,cis-3,6-dodecadienoyl-CoA in the mitochondria. HMR_3287 (EC 2.3.1.16, 1.1.1.211), encoded by HADHA and HADHB and ACAA2.
- cis,cis-3,6-dodecadienoyl-CoA → trans,cis-lauro-2,6-dienoyl-CoA in the mitochondria. HMR_3288 (EC 5.3.3.8, 5.3.3.-), encoded by EHHADH or ECI1. PMID 10407780.
- H2O + trans,cis-lauro-2,6-dienoyl-CoA → (3S)-3-hydroxydodec-cis-6-enoyl-CoA in the mitochondria. HMR_3290 (EC 4.2.1.17), encoded by HADHA and EHHADH and ECHS1. PMID 9920399, 10407780, 7923814, 9568246.
- (3S)-3-hydroxydodec-cis-6-enoyl-CoA + NAD+ → 3-oxolaur-6-cis-enoyl-CoA + H+ + NADH in the mitochondria. HMR_3292 (EC 1.1.1.35, 1.1.1.211), encoded by HADHA and HSD17B10 and HADH.
- 3-oxolaur-6-cis-enoyl-CoA + CoA → 4-cis-decenoyl-CoA + acetyl-CoA in the mitochondria. HMR_3293 (EC 2.3.1.16, 1.1.1.211), encoded by HADHA and HADHB and ACAA2. PMID 7923814, 9920399, 10407780, 9568246.
- 4-cis-decenoyl-CoA + FAD → 2-trans-4-cis-decadienoyl-CoA + FADH2 in the mitochondria. HMR_3294 (EC 1.3.8.7, 1.3.8.8, 1.3.8.9, 1.3.99.-), encoded by ACADM or ACADVL or ACADL. PMID 8973539, 10407780, 11356167.
- 2-trans-4-cis-decadienoyl-CoA + H+ + NADH → NAD+ + trans-3-decenoyl-CoA in the mitochondria. 2, 4-Dienoyl Coenzyme A Reductase (NADPH) (EC 1.3.1.34), encoded by DECR1 or DECR2. PMID 7775433, 11356164.
- (2E)-decenoyl-CoA ⇌ trans-3-decenoyl-CoA in the mitochondria. HMR_3298 (EC 5.3.3.8), encoded by ECI1. PMID 11356164, 7775433.

Genes: ACADM, ACADVL, ACADL, HADHA, EHHADH, ECHS1, HSD17B10, HADH, HADHB, ACAA2, ECI1, DECR1, DECR2

Subsystem: Beta oxidation of di-unsaturated fatty acids (n-6) (mitochondrial)